Acetyl-CoA biosynthesis in Peptoniphilus indolicus ATCC 29427

Class: Metabolic intermediate biosynthesis. Proteins placed by automatic annotation (unreviewed entries).

Sub-pathway: acetyl-CoA from acetate
Step 1 of 2: acetate kinase (EC 2.7.2.1). Genes: ackA (HMPREF9129_1617, G4D5D7)
  acetate + ATP = acetyl phosphate + ADP [RHEA:11352]
